Organism: Bradyrhizobium shewense. Proteins placed by automatic annotation (unreviewed entries).

Sub-pathway: L-ornithine and urea from L-arginine
Step 1 of 1: arginase (EC 3.5.3.1). Genes: GA0061098_102342 (A0A1C3XPA7)
  L-arginine + H2O = urea + L-ornithine [RHEA:20569]

Pathway: urea cycle (nitrogen metabolism) in Bradyrhizobium shewense.
